Organism: Streptomyces populi. Proteins placed by automatic annotation (unreviewed entries).

Other members. Genes: hpnD (CW362_10055, A0A2I0ST33)

Pathway: phytoene biosynthesis (carotenoid biosynthesis) in Streptomyces populi.
